Malonyl-CoA biosynthesis in Kockovaella imperatae

Class: Lipid metabolism. Proteins placed by automatic annotation (unreviewed entries).

Sub-pathway: malonyl-CoA from acetyl-CoA
Step 1 of 1: biotin carboxylase (EC 6.3.4.14); acetyl-CoA carboxylase (EC 6.4.1.2). Genes: BD324DRAFT_619248 (A0A1Y1UMV0)
  N(6)-biotinyl-L-lysyl-[protein] + hydrogencarbonate + ATP = N(6)-carboxybiotinyl-L-lysyl-[protein] + ADP + phosphate + H(+) [RHEA:13501]
  hydrogencarbonate + acetyl-CoA + ATP = malonyl-CoA + ADP + phosphate + H(+) [RHEA:11308]
